EMBL GEMs Domibacillus tundrae PAMC 80007: Transport, Outer Membrane
Organism: Domibacillus tundrae PAMC 80007
14 reactions and 2 genes.
The model file names no subsystems; reactions are grouped by the subsystem or pathway that their identifiers have in BiGG, VMH, KEGG or MetaCyc, so a group may be only a fragment of its pathway.

reaction | equation | compartment | EC | gene rule | PMID
Ketogluconate transport via diffusion  extracellular to periplasm | 2-Dehydro-D-gluconate [extracellular space] <-> 2-Dehydro-D-gluconate [periplasm] | several | - | - | -
3-methylbutanoic acid transport via diffusion (extracellular to periplasm) | 3-Methylbutanoic acid [extracellular space] <-> 3-Methylbutanoic acid [periplasm] | several | - | WP_046181097.1 | -
4-hydroxybenzaldehyde transport via diffusion (extracellular to periplasm) | 4-Hydroxybenzaldehyde [extracellular space] <-> 4-Hydroxybenzaldehyde [periplasm] | several | - | WP_046181097.1 | -
Adenosine transport via diffusion (extracellular to periplasm) | Adenosine [extracellular space] <-> Adenosine [periplasm] | several | - | - | -
Butanol transport via diffusion (extracellular to periplasm) | Butanol [extracellular space] <-> Butanol [periplasm] | several | - | WP_046181097.1 | -
Benzyl alcohol transport via diffusion (extraorganism to periplasm) | Benzyl alcohol [periplasm] <-> Benzyl alcohol [extracellular space] | several | - | WP_046181097.1 | -
Benzoate transport via diffusion (extracellular to periplasm) | Benzoate [extracellular space] <-> Benzoate [periplasm] | several | - | WP_046181097.1 | -
Cromate transport via diffusion (extracellular to periplasm) | Chromate [extracellular space] <-> Chromate [periplasm] | several | - | WP_046181097.1 | -
Guanine transport via diffusion (extracellular to periplasm) | Guanine [extracellular space] <-> Guanine [periplasm] | several | - | WP_046181097.1 | -
4-hydroxyphenylacetate transport via diffusion (extracellular to periplasm) | 4-Hydroxyphenylacetate [extracellular space] <-> 4-Hydroxyphenylacetate [periplasm] | several | - | WP_046178274.1 | -
Oxalate:Formate antiporter (extracellular to periplasm) | Oxalate [extracellular space] <-> Oxalate [periplasm] | several | - | WP_046181097.1 | -
Protoheme transport irreversible out via diffusion (periplasm to extracellular) | Protoheme [periplasm] -> Protoheme [extracellular space] | several | - | - | -
Toluene  outer membrane porin transport | Toluene [extracellular space] <-> Toluene [periplasm] | several | - | WP_046181097.1 | -
Uridine transport via diffusion (extracellular to periplasm) | Uridine [extracellular space] <-> Uridine [periplasm] | several | - | - | -